Organism: Chinchilla lanigera
Source: Rat Genome Database Pathway Ontology annotations
Evidence codes: ISO sequence orthology

Genes annotated directly (1):
- Abcc10 (ATP binding cassette subfamily C member 10): ISO from SMPDB

Pathway: neviparine pharmacokinetics pathway
The pathway of processing - absorption, distribution, metabolism or elimination of neviparine, a reverse transcriptase inhibitor. Genetic variations can result in changes in the availability of the drug.
Identifier: PW:0001425
Parent terms: is a neviparine drug pathway
